Organism: Homo sapiens
Evidence: text mining, prediction, high-throughput screens or automatic expansion of pathway diagrams; not curated as such by hand

Text-mined or predicted regulation:
1. GATA4 (Transcription factor GATA-4) induces transcription of [this gene product] [ExTRI; PMID 8754853]
2. MYOD1 (Myoblast determination protein 1) induces transcription of [this gene product] [ExTRI; PMID 20053773]
3. MYOG (Myogenin) induces transcription of [this gene product] [ExTRI; PMID 8413304]
4. STAT1 (Signal transducer and activator of transcription 1-alpha/beta) induces transcription of [this gene product] [ExTRI; PMID 20053773]
5. Transcription factors without a cited paper, each regulates transcription of [this gene product]: HNF4A, PRDM14 [PAZAR, DoRothEA confidence D]; TAL1 [HOCOMOCO, PAZAR, DoRothEA confidence C]

Target: MLC1
Identifier: Q15049
Protein name: Membrane protein MLC1